# Indole alkaloid biosynthesis - Solanum verrucosum
KEGG pathway sver00901
Organism: Solanum verrucosum (Eukaryotes > Plants > Eudicots > Nightshade family)
Projected from a reference pathway through KEGG orthologs, so not all of it need apply to this organism.
Only part of this genome's gene assignments is listed here.
Class: Metabolism > Biosynthesis of other secondary metabolites

[Reactions]
L-Tryptophan => Tryptamine. L-Tryptophan <=> Tryptamine + CO2 (R00685, EC 4.1.1.105, 4.1.1.28). Catalysed by aromatic-L-amino-acid/L-tryptophan decarboxylase: 125817446.
